Cell wall organisation > pectin > rhamnogalacturonan I > biosynthesis
Elaeis guineensis, MapMan bin assignment (PLAZA 5.0)

Identifier: 21.3.2.1
Parent bin: Cell wall organisation > pectin > rhamnogalacturonan I
Child terms with annotated genes: Cell wall organisation > pectin > rhamnogalacturonan I > biosynthesis > rhamnosyltransferase (5); Cell wall organisation > pectin > rhamnogalacturonan I > biosynthesis > 1,5-alpha-arabinosyltransferase (2); Cell wall organisation > pectin > rhamnogalacturonan I > biosynthesis > beta-1,4-galactosyltransferase (6)

Cell wall organisation > pectin > rhamnogalacturonan I > biosynthesis > rhamnosyltransferase (5):
- p5.00_sc00087_p0062
- p5.00_sc00007_p0162
- p5.00_sc00111_p0013
- p5.00_sc00035_p0111
- p5.00_sc00033_p0162

Cell wall organisation > pectin > rhamnogalacturonan I > biosynthesis > 1,5-alpha-arabinosyltransferase (2):
p5.00_sc00072_p0062, p5.00_sc00127_p0047

Cell wall organisation > pectin > rhamnogalacturonan I > biosynthesis > beta-1,4-galactosyltransferase (6):
p5.00_sc00004_p0076 p5.00_sc00020_p0138 p5.00_sc00038_p0007 p5.00_sc00080_p0006 p5.00_sc03050_p0001 p5.00_sc04318_p0002
